Phosphatidylethanolamine biosynthesis in Anaeromicrobium sediminis

Class: Phospholipid metabolism. Proteins placed by automatic annotation (unreviewed entries).

Sub-pathway: phosphatidylethanolamine from CDP-diacylglycerol
Step 2 of 2: phosphatidylserine decarboxylase (EC 4.1.1.65). Genes: psd (CCE28_13835, A0A267MGR9)
  a 1,2-diacyl-sn-glycero-3-phospho-L-serine + H(+) = a 1,2-diacyl-sn-glycero-3-phosphoethanolamine + CO2 [RHEA:20828]
